Organism: Sulfuriferula plumbiphila. Proteins placed by automatic annotation (unreviewed entries).

Sub-pathway: glycolate from 2-phosphoglycolate
Step 1 of 1: phosphoglycolate phosphatase (EC 3.1.3.18). Genes: gph (TPL01_25540, A0A512LAA5)
  2-phosphoglycolate + H2O = glycolate + phosphate [RHEA:14369]

Pathway: glycolate biosynthesis (organic acid metabolism) in Sulfuriferula plumbiphila.
